# Enzyme classification > EC_1 oxidoreductases > EC_1.18 oxidoreductase acting on iron-sulfur protein as donor

Organism: Panicum hallii
Source: MapMan bin assignment (PLAZA 5.0)

Genes assigned to this bin (2):
- Pahal.9G061600
- Pahal.2G024800

Identifier: 50.1.17
Parent bin: Enzyme classification > EC_1 oxidoreductases
